Bacteriochlorophyll biosynthesis in Marichromatium purpuratum 984

Class: Porphyrin-containing compound metabolism. Proteins placed by automatic annotation (unreviewed entries).

Member: magnesium chelatase (EC 6.6.1.1). Genes: bchD (MARPU_13405, W0E1X8), MARPU_13410 (W0E5C4)
  protoporphyrin IX + Mg(2+) + ATP + H2O = Mg-protoporphyrin IX + ADP + phosphate + 3 H(+) [RHEA:13961]
Member: chlorophyllide a reductase (EC 1.3.7.15). Genes: MARPU_13265 (W0E1V4)
  bacteriochlorophyllide a + 2 oxidized [2Fe-2S]-[ferredoxin] + ADP + phosphate = 3-acetyl-3-devinylchlorophyllide a + 2 reduced [2Fe-2S]-[ferredoxin] + ATP + H2O + H(+) [RHEA:48944]
  3-deacetyl-3-vinylbacteriochlorophyllide a + 2 oxidized [2Fe-2S]-[ferredoxin] + ADP + phosphate = chlorophyllide a + 2 reduced [2Fe-2S]-[ferredoxin] + ATP + H2O + H(+) [RHEA:37051]
  3-deacetyl-3-(1-hydroxyethyl)bacteriochlorophyllide a + 2 oxidized [2Fe-2S]-[ferredoxin] + ADP + phosphate = 3-devinyl-3-(1-hydroxyethyl)chlorophyllide a + 2 reduced [2Fe-2S]-[ferredoxin] + ATP + H2O + H(+) [RHEA:48948]
Other members. Genes: MARPU_13270 (W0E5A3)
